(R)-pantothenate biosynthesis in Chondrus crispus

Class: Cofactor biosynthesis. Proteins placed by automatic annotation (unreviewed entries).

Sub-pathway: (R)-pantoate from 3-methyl-2-oxobutanoate
Step 1 of 2: 3-methyl-2-oxobutanoate hydroxymethyltransferase (EC 2.1.2.11). Genes: CHC_T00001868001 (R7Q6G9)
  (6R)-5,10-methylene-5,6,7,8-tetrahydrofolate + 3-methyl-2-oxobutanoate + H2O = 2-dehydropantoate + (6S)-5,6,7,8-tetrahydrofolate [RHEA:11824]

Sub-pathway: (R)-pantothenate from (R)-pantoate and beta-alanine
Step 1 of 1: pantoate--beta-alanine ligase (AMP-forming) (EC 6.3.2.1). Genes: CHC_T00001099001 (R7Q4K4)
  (R)-pantoate + beta-alanine + ATP = (R)-pantothenate + AMP + diphosphate + H(+) [RHEA:10912]
